CTP biosynthesis via de novo pathway in Renibacterium salmoninarum ATCC 33209

Class: Pyrimidine metabolism. Proteins placed by automatic annotation (unreviewed entries).

Sub-pathway: UDP from UMP (UMPK route)
Step 1 of 1: UMP kinase (EC 2.7.4.22). Genes: pyrH (RSal33209_0531, A9WL11)
  UMP + ATP = UDP + ADP [RHEA:24400]

Sub-pathway: CTP from UDP
Step 2 of 2: CTP synthase (glutamine hydrolyzing) (EC 6.3.4.2). Genes: pyrG (RSal33209_0815, A9WQI9)
  UTP + L-glutamine + ATP + H2O = CTP + L-glutamate + ADP + phosphate + 2 H(+) [RHEA:26426]
  L-glutamine + H2O = L-glutamate + NH4(+) [RHEA:15889]
  UTP + NH4(+) + ATP = CTP + ADP + phosphate + 2 H(+) [RHEA:16597]
